Methane metabolism - Qipengyuania flava
KEGG pathway efv00680
Organism: Qipengyuania flava (Prokaryotes > Bacteria > Alphaproteobacteria > Qipengyuania)
Projected from a reference pathway through KEGG orthologs, so not all of it need apply to this organism.
Class: Metabolism > Energy metabolism

Methane is metabolized principally by methanotrophs and methanogens in the global carbon cycle. Methanotrophs consume methane as the only source of carbon, while methanogens produce methane as a metabolic byproduct. Methylotrophs, which are microorganisms that can obtain energy for growth by oxidizing one-carbon compounds, such as methanol and methane, are situated between methanotrophs and methanogens. Methanogens can obtain energy for growth by converting a limited number of substrates to methane under anaerobic conditions. Three types of methanogenic pathways are known: CO2 to methane, methanol to methane, and acetate to methane. Methanogens use 2-mercaptoethanesulfonate (CoM; coenzyme M) as the terminal methyl carrier in methanogenesis and have four enzymes for CoM biosynthesis. Coenzyme B-Coenzyme M heterodisulfide reductase (Hdr), requiring for the final reaction steps of methanogenic pathway, is divided into two types: cytoplasmic HdrABC in most methanogens and membrane-bound HdrED in Methanosarcina species. In methanotrophs and methyltrophs methane is oxidized to form formaldehyde, which is at the diverging point for further oxidation to CO2 for energy source and assimilation for biosynthesis. There are three pathways that convert formaldehyde to C2 or C3 compounds: serine pathway, ribulose monophosphate pathway, and xylulose monophosphate pathway. The first two pathways are found in prokaryotes and the third is found in yeast. As a special case of methylotrophs, various amines can be used as carbon sources in trimethylamine metabolism.

## Serine biosynthesis, glycerate-3P => serine (module M00020, complete in this genome)
1. 3-Phospho-D-glycerate => 3-Phosphonooxypyruvate. 3-Phospho-D-glycerate + NAD+ <=> 3-Phosphonooxypyruvate + NADH + H+ (R01513, EC 1.1.1.95). Catalysed by D-3-phosphoglycerate dehydrogenase / 2-oxoglutarate reductase: CHH26_12140.
2. 3-Phosphonooxypyruvate => O-Phospho-L-serine. O-Phospho-L-serine + 2-Oxoglutarate <=> 3-Phosphonooxypyruvate + L-Glutamate (R04173, EC 2.6.1.52). Catalysed by phosphoserine aminotransferase: CHH26_12145.
3. O-Phospho-L-serine => L-Serine. O-Phospho-L-serine + H2O <=> L-Serine + Orthophosphate (R00582, EC 3.1.3.3). Catalysed by phosphoserine phosphatase: serB (CHH26_08885).

## Further reactions
* Glycine => L-Serine. 5,10-Methylenetetrahydrofolate + Glycine + H2O <=> Tetrahydrofolate + L-Serine (R00945, EC 2.1.2.1). Catalysed by glycine hydroxymethyltransferase: glyA (CHH26_08765).
* 2-Phospho-D-glycerate <=> Phosphoenolpyruvate. 2-Phospho-D-glycerate <=> Phosphoenolpyruvate + H2O (R00658, EC 4.2.1.11). Catalysed by enolase 1/2/3: CHH26_08670.
* Phosphoenolpyruvate => Oxaloacetate. Orthophosphate + Oxaloacetate <=> H2O + Phosphoenolpyruvate + CO2 (R00345, EC 4.1.1.31). Catalysed by phosphoenolpyruvate carboxylase: CHH26_15275.
* Oxaloacetate => (S)-Malate. (S)-Malate + NAD+ <=> Oxaloacetate + NADH + H+ (R00342, EC 1.1.1.37). Catalysed by malate dehydrogenase: mdh (CHH26_06480).
* Acetate <=> Acetyl-CoA. ATP + Acetate + CoA <=> AMP + Diphosphate + Acetyl-CoA (R00235, EC 6.2.1.1). Catalysed by acetyl-CoA synthetase: acs (CHH26_09380).
* (2R)-3-Sulfolactate => 3-Sulfopyruvate. (2R)-3-Sulfolactate + NAD+ <=> 3-Sulfopyruvate + NADH + H+ (R07136, EC 1.1.1.37). Catalysed by malate dehydrogenase: mdh.
* Glycerone phosphate <=> D-Fructose 1,6-bisphosphate. D-Fructose 1,6-bisphosphate <=> Glycerone phosphate + D-Glyceraldehyde 3-phosphate (R01068, EC 4.1.2.13). Catalysed by fructose-bisphosphate aldolase, class I: CHH26_09185.
* D-Fructose 1,6-bisphosphate => D-Fructose 6-phosphate. D-Fructose 1,6-bisphosphate + H2O <=> D-Fructose 6-phosphate + Orthophosphate (R00762, EC 3.1.3.11). Catalysed by fructose-1,6-bisphosphatase II / sedoheptulose-1,7-bisphosphatase: glpX (CHH26_01660).
* L-Serine => 5,10-Methylenetetrahydromethanopterin. L-Serine + 5,6,7,8-Tetrahydromethanopterin <=> 5,10-Methylenetetrahydromethanopterin + Glycine + H2O (R09099, EC 2.1.2.1). Catalysed by glycine hydroxymethyltransferase: glyA.
* 2-Phospho-D-glycerate <=> 3-Phospho-D-glycerate (R01518, EC 5.4.2.11). Catalysed by 2,3-bisphosphoglycerate-dependent phosphoglycerate mutase: gpmA (CHH26_01495).
* Formaldehyde => Formate. Formaldehyde + NAD+ + H2O <=> Formate + NADH + H+ (R00604, EC 1.2.1.46). Catalysed by glutathione-independent formaldehyde dehydrogenase: CHH26_14525.
* S-(Hydroxymethyl)glutathione => S-Formylglutathione. S-(Hydroxymethyl)glutathione + NAD+ <=> S-Formylglutathione + NADH + H+ (R06983, EC 1.1.1.284). Catalysed by S-(hydroxymethyl)glutathione dehydrogenase / alcohol dehydrogenase: CHH26_14510, CHH26_03045, CHH26_03570.
* S-Formylglutathione => Formate. S-Formylglutathione + H2O <=> Formate + Glutathione (R00527, EC 3.1.2.12). Catalysed by S-formylglutathione hydrolase: fghA (CHH26_03585).

## Compounds on the reference map, across all species
CO2; Pyruvate; Acetyl-CoA; Acetate; Oxaloacetate; Glycine; Glyoxylate; Formate; L-Serine; Formaldehyde; Phosphoenolpyruvate; L-Tyrosine; D-Fructose 6-phosphate; Tetrahydrofolate; Glycerone phosphate; D-Glyceraldehyde 3-phosphate; Methanol; 5,10-Methylenetetrahydrofolate; (S)-Malate; Hydroxypyruvate; Glycerone; 3-Phospho-D-glycerate; D-Ribulose 5-phosphate; Methylamine; Acetyl phosphate; D-Xylulose 5-phosphate; CO; D-Glycerate; 2-Oxoadipate; D-Fructose 1,6-bisphosphate; Tyramine; Dimethylamine; Trimethylamine; Sulfoacetaldehyde; 2-Phospho-D-glycerate; Methanofuran; Coenzyme F420; Formylmethanofuran; O-Phospho-L-serine; S-Formylglutathione; N-Methyl-L-glutamate; Reduced coenzyme F420; Trimethylamine N-oxide; 5,6,7,8-Tetrahydromethanopterin; 5-Formyl-5,6,7,8-tetrahydromethanopterin; Methane; 3-Phosphonooxypyruvate; Coenzyme M; 2-(Methylthio)ethanesulfonate; 5,10-Methenyltetrahydromethanopterin; L-Malyl-CoA; 5,10-Methylenetetrahydromethanopterin; 5-Methyl-5,6,7,8-tetrahydromethanopterin; Coenzyme B; 5-Amino-6-(1-D-ribitylamino)uracil; Coenzyme M 7-mercaptoheptanoylthreonine-phosphate heterodisulfide; 3-Sulfopyruvate; D-arabino-Hex-3-ulose 6-phosphate; (2R)-O-Phospho-3-sulfolactate; (2R)-3-Sulfolactate; S-(Hydroxymethyl)glutathione; (R)-(Homo)2-citrate; 2-Oxopimelate; 2-Oxosuberate; 7-Oxoheptanoic acid; 7-Mercaptoheptanoic acid; 7-Mercaptoheptanoylthreonine; (-)-threo-Iso(homo)2-citrate; (R)-(Homo)3-citrate; (-)-threo-Iso(homo)3-citrate; 5-Methyl-H4SPT; Tetrahydrosarcinapterin; Coenzyme F420-3; Coenzyme F420-1; Coenzyme F420-0; 7,8-Didemethyl-8-hydroxy-5-deazariboflavin; (2S)-Lactyl-2-diphospho-5'-guanosine; (2S)-2-Phospholactate; cis-(Homo)2-aconitate; cis-(Homo)3-aconitate; gamma-Glutamyltyramine; (5-Formylfuran-3-yl)methyl phosphate; [5-(Aminomethyl)furan-3-yl]methyl phosphate; [5-(Aminomethyl)furan-3-yl]methyl diphosphate; (4-{4-[2-(gamma-L-Glutamylamino)ethyl]phenoxymethyl}furan-2-yl)methanamine; 5-Amino-5-(4-hydroxybenzyl)-6-(D-ribitylimino)-5,6-dihydrouracil; Dehydro coenzyme F420-0; Enolpyruvoyl-2-diphospho-5'-guanosine

## Modules complete in this genome
* Serine biosynthesis, glycerate-3P => serine (M00020)

## Related pathways
* Glycolysis / Gluconeogenesis; Pentose phosphate pathway; Glycine, serine and threonine metabolism; Lysine biosynthesis; Glyoxylate and dicarboxylate metabolism; Other carbon fixation pathways; Riboflavin metabolism; Folate biosynthesis; Nitrogen metabolism; Sulfur metabolism
